Adenosylcobalamin biosynthesis in Cryobacterium cheniae

Class: Cofactor biosynthesis. Proteins placed by automatic annotation (unreviewed entries).

Sub-pathway: adenosylcobalamin from cob(II)yrinate a,c-diamide
Step 2 of 7: corrinoid adenosyltransferase (EC 2.5.1.17). Genes: E3T23_07800 (A0A4R8XQP3)
  2 cob(II)yrinate a,c diamide + reduced [electron-transfer flavoprotein] + 2 ATP = 2 adenosylcob(III)yrinate a,c-diamide + 2 triphosphate + oxidized [electron-transfer flavoprotein] + 3 H(+) [RHEA:11528]
  2 cob(II)alamin + reduced [electron-transfer flavoprotein] + 2 ATP = 2 adenosylcob(III)alamin + 2 triphosphate + oxidized [electron-transfer flavoprotein] + 3 H(+) [RHEA:28671]
